Transport, Outer Membrane in Pseudoalteromonas piscicida DE2 B
Subsystem of EMBL GEMs Pseudoalteromonas piscicida DE2 B, a genome-scale metabolic model of Pseudoalteromonas piscicida DE2 B. It holds 27 reactions and 11 genes.
The model file names no subsystems; reactions are grouped by the subsystem or pathway that their identifiers have in BiGG, VMH, KEGG or MetaCyc, so a group may be only a fragment of its pathway.

1. 3,4DHBZt2
   3,4-Dihydroxybenzoate [extracellular space] <=> 3,4-Dihydroxybenzoate [periplasm]
   Genes: WP_088532389.1

2. 3OXOADPt LPAREN ex RPAREN
   3-Oxoadipate [extracellular space] <=> 3-Oxoadipate [periplasm]

3. 4-Hydroxybenzoate transport (extracellular)
   4-Hydroxybenzoate [extracellular space] <=> 4-Hydroxybenzoate [periplasm]
   Genes: WP_088529955.1 or WP_088532029.1

4. Adenosine transport via diffusion (extracellular to periplasm)
   Adenosine [extracellular space] <=> Adenosine [periplasm]

5. Butanol transport via diffusion (extracellular to periplasm)
   Butanol [extracellular space] <=> Butanol [periplasm]
   Genes: WP_088529955.1 or WP_088532029.1

6. Deoxyadenosine transport via diffusion (extracellular to periplasm)
   Deoxyadenosine [extracellular space] <=> Deoxyadenosine [periplasm]

7. Deoxycytidine transport via diffusion (extracellular to periplasm)
   Deoxycytidine [extracellular space] <=> Deoxycytidine [periplasm]

8. Fatty acid (dodecanoate) transport via facilitated irreversible diffusion (extracellular to periplasm)
   Dodecanoate (n-C12:0) [extracellular space] => Dodecanoate (n-C12:0) [periplasm]
   Genes: WP_088531818.1

9. Fe-enterobactin transport via ton system (extracellular)
   Fe-enterobactin [extracellular space] + H+ [periplasm] => H+ [cytosol] + Fe-enterobactin [periplasm]
   Genes: tolR and WP_088530307.1 and WP_088533071.1

10. Ferrioxamine B fe transport via diffusion extracellular to periplasm
   Ferrioxamine-B-fe [extracellular space] <=> Ferrioxamine-B-fe [periplasm]

11. Guanine transport via diffusion (extracellular to periplasm)
   Guanine [extracellular space] <=> Guanine [periplasm]
   Genes: WP_088529955.1 or WP_088532029.1

12. Bicarbonate transport via diffusion (extracellular to periplasm)
   Bicarbonate [extracellular space] <=> Bicarbonate [periplasm]

13. Hexadecanoate transport via facilitated irreversible diffusion (extracellular to periplasm)
   Hexadecanoate (n-C16:0) [extracellular space] => Hexadecanoate (n-C16:0) [periplasm]
   Genes: WP_088531818.1

14. Hexadecenoate transport via facilitated irreversible diffusion (extracellular to periplasm)
   Hexadecenoate (n-C16:1) [extracellular space] => Hexadecenoate (n-C16:1) [periplasm]
   Genes: WP_088531818.1

15. 4-hydroxyphenylacetate transport via diffusion (extracellular to periplasm)
   4-Hydroxyphenylacetate [extracellular space] <=> 4-Hydroxyphenylacetate [periplasm]
   Genes: WP_088530164.1

16. Isobutyrate transport via diffusion (extracellular to periplasm)
   Isobutyrate [extracellular space] <=> Isobutyrate [periplasm]
   Genes: WP_088529955.1 or WP_088532029.1

17. Inosine transport via diffusion (extracellular to periplasm)
   Inosine [extracellular space] <=> Inosine [periplasm]

18. Octadecanoate transport via facilitated irreversible diffusion (extracellular to periplasm)
   Octadecanoate (n-C18:0) [extracellular space] => Octadecanoate (n-C18:0) [periplasm]
   Genes: WP_088531818.1

19. Octadecenoate (n-C18:1) transport via facilitated irreversible diffusion (extracellular to periplasm)
   Octadecenoate (n-C18:1) [extracellular space] => Octadecenoate (n-C18:1) [periplasm]
   Genes: WP_088531818.1

20. Oxalate:Formate antiporter (extracellular to periplasm)
   Oxalate [extracellular space] <=> Oxalate [periplasm]
   Genes: WP_088529955.1 or WP_088532029.1

21. Toluene  outer membrane porin transport
   Toluene [extracellular space] <=> Toluene [periplasm]
   Genes: WP_088529955.1 or WP_088532029.1

22. Tetradecanoate transport via facilitated irreversible diffusion (extracellular to periplasm)
   Tetradecanoate (n-C14:0) [extracellular space] => Tetradecanoate (n-C14:0) [periplasm]
   Genes: WP_088531818.1

23. Tetradecenoate transport via facilitated irreversible diffusion (extracellular to periplasm)
   Tetradecenoate (n-C14:1) [extracellular space] => Tetradecenoate (n-C14:1) [periplasm]
   Genes: WP_088531818.1

24. Novobiocin transport via diffusion (extracellular to periplasm)
   Novobiocin [extracellular space] <=> Novobiocin [periplasm]
   Genes: none (spontaneous)

25. Novobiocin transport via TolC system
   H+ [periplasm] + Novobiocin [periplasm] => H+ [cytosol] + Novobiocin [extracellular space]
   Genes: WP_088530578.1 and WP_088530579.1 and WP_088531475.1

26. Rifampin transport via diffusion (extracellular to periplasm)
   Rifampin [extracellular space] <=> Rifampin [periplasm]
   Genes: none (spontaneous)

27. Rifampin transport via TolC system
   H+ [periplasm] + Rifampin [periplasm] => H+ [cytosol] + Rifampin [extracellular space]
   Genes: WP_088530578.1 and WP_088530579.1 and WP_088531475.1